A KEGG organism pathway
Organism: Citrifermentans bemidjiense (Prokaryotes > Bacteria > Thermodesulfobacteriota > Citrifermentans)
Projected from a reference pathway through KEGG orthologs, so not all of it need apply to this organism.

Reactions:
* 6-Deoxy-6-sulfo-D-fructose => 6-Deoxy-6-sulfo-D-fructose 1-phosphate. ATP + 6-Deoxy-6-sulfo-D-fructose <=> ADP + 6-Deoxy-6-sulfo-D-fructose 1-phosphate (R10970, EC 2.7.1.184). Catalysed by sulfofructose kinase: Gbem_2483.
* (2R)-3-Sulfolactate <=> 3-Sulfopyruvate. (2R)-3-Sulfolactate + NAD+ <=> 3-Sulfopyruvate + NADH + H+ (R07136, EC 1.1.1.37). Catalysed by malate dehydrogenase: mdh (Gbem_2900).

The pathway described above: Sulfoquinovose metabolism - Citrifermentans bemidjiense
KEGG pathway gbm00566
